Organism: Eragrostis curvula
Source: MapMan bin assignment (PLAZA 5.0)

Citrate shuttle (25):
EJB05_01040 EJB05_09763 EJB05_11843 EJB05_17014 EJB05_17031 EJB05_17135 EJB05_21995 EJB05_23545 EJB05_25728 EJB05_25802 EJB05_30877 EJB05_31079 EJB05_32513 EJB05_32527 EJB05_33008 EJB05_33009 EJB05_33125 EJB05_33148 EJB05_38471 EJB05_42824 EJB05_42825 EJB05_49261 EJB05_49262 EJB05_53119 EJB05_57973

Acetyl-CoA generation (20):
EJB05_00309, EJB05_02543, EJB05_02658, EJB05_04046, EJB05_05245, EJB05_05268, EJB05_05434, EJB05_15407, EJB05_15446, EJB05_17566, EJB05_21494, EJB05_23293, EJB05_33528, EJB05_38150, EJB05_42920, EJB05_42976, EJB05_44443, EJB05_48939, EJB05_48953, EJB05_57809

Acetyl-CoA carboxylation (2):
EJB05_12911, EJB05_22442

Plastidial synthase (ptFAS) system (32):
EJB05_03557, EJB05_54121, EJB05_03558, EJB05_37755, EJB05_42237, EJB05_35726, EJB05_21587, EJB05_11258, EJB05_39866, EJB05_01323, EJB05_03531, EJB05_51129, EJB05_47723, EJB05_44661, EJB05_43714, EJB05_35681, EJB05_37754, EJB05_29921, EJB05_45833, EJB05_57112, EJB05_41443, EJB05_03668, EJB05_03672, EJB05_46343, EJB05_49848,
EJB05_27725, EJB05_37297, EJB05_06387, EJB05_09781, EJB05_03263, EJB05_47772, EJB05_26081

Mitochondrial synthase (mtFAS) system (16):
EJB05_47146 EJB05_08479 EJB05_07031 EJB05_35286 EJB05_06598 EJB05_11018 EJB05_13435 EJB05_11037 EJB05_13423 EJB05_16910 EJB05_08498 EJB05_50138 EJB05_30166 EJB05_53328 EJB05_30041 EJB05_50972

Endoplasmic reticulum-localized elongase (FAE) system (47):
EJB05_00049 EJB05_06365 EJB05_06372 EJB05_07360 EJB05_07513 EJB05_07812 EJB05_07926 EJB05_08640 EJB05_09738 EJB05_14646 EJB05_15766 EJB05_15767 EJB05_15772 EJB05_19242 EJB05_19884 EJB05_20956 EJB05_20957 EJB05_20973 EJB05_20976 EJB05_22020 EJB05_22729 EJB05_24330 EJB05_27578 EJB05_27598 EJB05_27816
EJB05_28133 EJB05_31540 EJB05_31541 EJB05_31546 EJB05_31566 EJB05_31575 EJB05_36457 EJB05_38971 EJB05_39022 EJB05_39052 EJB05_39342 EJB05_41437 EJB05_44971 EJB05_45141 EJB05_45153 EJB05_45156 EJB05_45157 EJB05_45159 EJB05_45162 EJB05_45332 EJB05_45352 EJB05_47814

Desaturation (32):
EJB05_02841, EJB05_30058, EJB05_52465, EJB05_47416, EJB05_18224, EJB05_37338, EJB05_52224, EJB05_30168, EJB05_34451, EJB05_21578, EJB05_52466, EJB05_10393, EJB05_19776, EJB05_36120, EJB05_50609, EJB05_07035, EJB05_54948, EJB05_22970, EJB05_53215, EJB05_20546, EJB05_18990, EJB05_48876, EJB05_37365, EJB05_23699, EJB05_44982,
EJB05_19007, EJB05_37337, EJB05_17926, EJB05_44998, EJB05_51213, EJB05_47426, EJB05_06068

MapMan bin: Lipid metabolism > fatty acid biosynthesis
Identifier: 5.1
Parent bin: Lipid metabolism
Child terms with annotated genes: Lipid metabolism > fatty acid biosynthesis > citrate shuttle (25); Lipid metabolism > fatty acid biosynthesis > acetyl-CoA generation (20); Lipid metabolism > fatty acid biosynthesis > acetyl-CoA carboxylation (2); Lipid metabolism > fatty acid biosynthesis > plastidial fatty acid synthase (ptFAS) system (32); Lipid metabolism > fatty acid biosynthesis > mitochondrial fatty acid synthase (mtFAS) system (16); Lipid metabolism > fatty acid biosynthesis > endoplasmic reticulum-localized fatty acid elongase (FAE) system (47); Lipid metabolism > fatty acid biosynthesis > fatty acid desaturation (32)
